A KEGG organism pathway
Organism: Aeromonas encheleia (Prokaryotes > Bacteria > other Gammaproteobacteria > Aeromonas)
The steps and any description are KEGG's general ones. This genome's genes are matched to them by orthology.

Reaction sequence 1 (genes listed for only part of it)
(1) D-Glucose 1-phosphate => UDP-glucose. UTP + D-Glucose 1-phosphate <=> Diphosphate + UDP-glucose (R00289, EC 2.7.7.9). Catalysed by UTP--glucose-1-phosphate uridylyltransferase: galU (NCTC12917_00817).
(2) UDP-glucose => Amylose. Reaction R00292. No gene is listed for this step.
(3) From the substrate of step 1: D-Glucose 1-phosphate => ADP-glucose. ATP + D-Glucose 1-phosphate <=> Diphosphate + ADP-glucose (R00948, EC 2.7.7.27). Catalysed by glucose-1-phosphate adenylyltransferase: glgC-1 (NCTC12917_01754), glgC_1 (NCTC12917_02570), glgC_2 (NCTC12917_03699).
(4) ADP-glucose => Amylose. ADP-glucose + Amylose <=> ADP + Amylose (R02421, EC 2.4.1.21). Catalysed by starch synthase: glgA (NCTC12917_03700).
(5) Amylose <=> Starch (R02110, EC 2.4.1.18). Catalysed by 1,4-alpha-glucan branching enzyme: glgB (NCTC12917_00745).

Reaction sequence 2
(1) Starch => D-Glucose 1-phosphate. Starch + Orthophosphate <=> Amylose + D-Glucose 1-phosphate (R02111, EC 2.4.1.1). Catalysed by glycogen phosphorylase: malP (NCTC12917_02278); 4-alpha-glucanotransferase: malQ (NCTC12917_00744); pullulanase: pulA (NCTC12917_00695).
(2) D-Glucose 1-phosphate <=> D-Glucose 6-phosphate (R08639, EC 5.4.2.2). Catalysed by phosphoglucomutase: pgm (NCTC12917_01397).

Further reactions
* Starch => Maltodextrin. Starch + n H2O <=> (n+1) Maltodextrin (R11261, EC 3.2.1.68). Catalysed by isoamylase: glgX-2 (NCTC12917_00746).
* D-Glucose 1-phosphate => CDP-glucose. CTP + D-Glucose 1-phosphate <=> Diphosphate + CDP-glucose (R00956, EC 2.7.7.33). Catalysed by glucose-1-phosphate cytidylyltransferase: rfbF (NCTC12917_02825).
* D-Glucose => D-Glucose 6-phosphate. ATP + D-Glucose <=> ADP + D-Glucose 6-phosphate (R00299, EC 2.7.1.2). Catalysed by glucokinase: glk (NCTC12917_02833).
* D-Glucose 6-phosphate <=> D-Fructose 6-phosphate (R00771, EC 5.3.1.9). Catalysed by glucose-6-phosphate isomerase: pgi (NCTC12917_00070).
* alpha,alpha'-Trehalose 6-phosphate => D-Glucose + D-Glucose 6-phosphate. H2O + alpha,alpha'-Trehalose 6-phosphate <=> D-Glucose + D-Glucose 6-phosphate (R00837, EC 3.2.1.93). Catalysed by trehalose-6-phosphate hydrolase: treC (NCTC12917_03738).
* alpha,alpha-Trehalose => alpha,alpha'-Trehalose 6-phosphate. alpha,alpha-Trehalose + Protein N(pi)-phospho-L-histidine <=> alpha,alpha'-Trehalose 6-phosphate + Protein histidine (R02780, EC 2.7.1.201). Catalysed by sugar PTS system EIIA component: crr (NCTC12917_03050); trehalose PTS system EIIBC or EIIBCA component: treP (NCTC12917_03737).
* Cellobiose => D-Glucose. Cellobiose + H2O <=> 2 D-Glucose (R00306, EC 3.2.1.21). Catalysed by beta-glucosidase: bglB_1 (NCTC12917_01588), bglX (NCTC12917_01965), bglB_2 (NCTC12917_02522).
* 6-Phospho-beta-D-glucosyl-(1,4)-D-glucose => D-Glucose 6-phosphate + D-Glucose. 6-Phospho-beta-D-glucosyl-(1,4)-D-glucose + H2O <=> D-Glucose + D-Glucose 6-phosphate (R00839, EC 3.2.1.86). Catalysed by 6-phospho-beta-glucosidase: bglC (NCTC12917_01961).
* Cellodextrin => Cellobiose + D-Glucose. Cellodextrin + (n-2) H2O <=> (n-2) D-Glucose + Cellobiose (R02887, EC 3.2.1.21). Catalysed by beta-glucosidase: bglB_1, bglX, bglB_2.
* Starch <=> Dextrin + Maltose (R02112, EC 3.2.1.1). Catalysed by alpha-amylase: malS (NCTC12917_03175), amy (NCTC12917_03556).
* Maltose => D-Glucose. Maltose + H2O <=> 2 D-Glucose (R00028, EC 3.2.1.20). Catalysed by alpha-glucosidase: tvaI (NCTC12917_00125).
* Maltose => Maltose 6'-phosphate. Protein N(pi)-phospho-L-histidine + Maltose <=> Protein histidine + Maltose 6'-phosphate (R04111, EC 2.7.1.208). Catalysed by alpha-glucoside PTS system EIICB component: ptsG_3 (NCTC12917_01803); sugar PTS system EIIA component: crr.
* Maltose => D-Glucose + Amylose. Amylose + n D-Glucose <=> n Maltose (R05196, EC 2.4.1.25). Catalysed by 4-alpha-glucanotransferase: malQ.
* Maltodextrin => Maltose. Maltodextrin + H2O <=> Maltose (R11262, EC 3.2.1.1). Catalysed by alpha-amylase: malS, amy.
* Sucrose => D-Glucose + D-Fructose. Sucrose + H2O <=> D-Fructose + D-Glucose (R00801, EC 3.2.1.20, 3.2.1.26). Catalysed by alpha-glucosidase: tvaI; beta-fructofuranosidase: scrB (NCTC12917_02948).
* D-Fructose => D-Fructose 6-phosphate. ATP + D-Fructose <=> ADP + D-Fructose 6-phosphate (R00760, EC 2.7.1.4). Catalysed by fructokinase: iolC (NCTC12917_02950), mak (NCTC12917_03607).
* Sucrose => Sucrose 6-phosphate. Sucrose + Protein N(pi)-phospho-L-histidine <=> Sucrose 6-phosphate + Protein histidine (R00811, EC 2.7.1.211). Catalysed by sucrose PTS system EIIBCA or EIIBC component: sacX (NCTC12917_02949).
* Sucrose 6-phosphate => D-Fructose + D-Glucose 6-phosphate. Sucrose 6-phosphate + H2O <=> D-Fructose + D-Glucose 6-phosphate (R03921, EC 3.2.1.26). Catalysed by beta-fructofuranosidase: scrB.
* beta-D-Glucoside => D-Glucose. beta-D-Glucoside + H2O <=> D-Glucose + ROH (R03527, EC 3.2.1.21). Catalysed by beta-glucosidase: bglB_1, bglX, bglB_2.

The pathway described above: Starch and sucrose metabolism - Aeromonas encheleia
KEGG pathway ael00500
Class: Metabolism > Carbohydrate metabolism

Modules complete in this genome
* Glycogen degradation, glycogen => glucose-6P (M00855)
* Glycogen biosynthesis, glucose-1P => glycogen/starch (M00854)
